# Tryptophan metabolism - Flexistipes sinusarabici
KEGG pathway fsi00380
Organism: Flexistipes sinusarabici (Prokaryotes > Bacteria > Deferribacterota > Flexistipes)
The steps and any description are KEGG's general ones. This genome's genes are matched to them by orthology.
Only part of this genome's gene assignments is listed here.
Class: Metabolism > Amino acid metabolism

[Reactions]
- 3-Hydroxyanthranilate => Cinnavalininate. 2 3-Hydroxyanthranilate + 4 Oxygen <=> Cinnavalininate + 2 Superoxide + 2 Hydrogen peroxide + 2 H+ (R02670, EC 1.11.1.6). Catalysed by catalase: Flexsi_1432.
- 2-Oxoadipate => Glutaryl-CoA. 2-Oxoadipate + CoA + NAD+ <=> Glutaryl-CoA + CO2 + NADH + H+ (R01933, EC 1.2.1.-). Catalysed by dihydrolipoyl dehydrogenase: Flexsi_0936, Flexsi_1469.
- Acetoacetyl-CoA => Acetyl-CoA. 2 Acetyl-CoA <=> CoA + Acetoacetyl-CoA (R00238, EC 2.3.1.9). Catalysed by acetyl-CoA C-acetyltransferase: Flexsi_0169, Flexsi_2058.
